# Glycine, serine and threonine metabolism - Nitrobacter hamburgensis
KEGG pathway nha00260
Organism: Nitrobacter hamburgensis (Prokaryotes > Bacteria > Alphaproteobacteria > Nitrobacter)
Derived from the reference map by orthology, which does not show that the pathway is active here.
Class: Metabolism > Amino acid metabolism

## Threonine biosynthesis, aspartate => homoserine => threonine (module M00018, complete in this genome)
1. L-Aspartate => 4-Phospho-L-aspartate. ATP + L-Aspartate <=> ADP + 4-Phospho-L-aspartate (R00480, EC 2.7.2.4). Catalysed by aspartate kinase: Nham_0472.
2. 4-Phospho-L-aspartate => L-Aspartate 4-semialdehyde. L-Aspartate 4-semialdehyde + Orthophosphate + NADP+ <=> 4-Phospho-L-aspartate + NADPH + H+ (R02291, EC 1.2.1.11). Catalysed by aspartate-semialdehyde dehydrogenase: Nham_3593.
3. L-Aspartate 4-semialdehyde <=> L-Homoserine. L-Homoserine + NAD+ <=> L-Aspartate 4-semialdehyde + NADH + H+ (R01773, EC 1.1.1.3). Catalysed by homoserine dehydrogenase: Nham_2309. Alternatively: L-Homoserine + NADP+ <=> L-Aspartate 4-semialdehyde + NADPH + H+ (R01775, EC 1.1.1.3). Catalysed by homoserine dehydrogenase: Nham_2309.
4. L-Homoserine => O-Phospho-L-homoserine. ATP + L-Homoserine <=> ADP + O-Phospho-L-homoserine (R01771, EC 2.7.1.39). Catalysed by homoserine kinase type II: Nham_3744.
5. O-Phospho-L-homoserine => L-Threonine. O-Phospho-L-homoserine + H2O <=> L-Threonine + Orthophosphate (R01466, EC 4.2.3.1). Catalysed by threonine synthase: Nham_0262.

## Serine biosynthesis, glycerate-3P => serine (module M00020, complete in this genome)
1. 3-Phospho-D-glycerate <=> 3-Phosphonooxypyruvate. 3-Phospho-D-glycerate + NAD+ <=> 3-Phosphonooxypyruvate + NADH + H+ (R01513, EC 1.1.1.95). Catalysed by D-3-phosphoglycerate dehydrogenase / 2-oxoglutarate reductase: Nham_1119.
2. 3-Phosphonooxypyruvate <=> O-Phospho-L-serine. O-Phospho-L-serine + 2-Oxoglutarate <=> 3-Phosphonooxypyruvate + L-Glutamate (R04173, EC 2.6.1.52). Catalysed by phosphoserine aminotransferase: Nham_1118.
3. O-Phospho-L-serine => L-Serine. O-Phospho-L-serine + H2O <=> L-Serine + Orthophosphate (R00582, EC 3.1.3.3). Catalysed by phosphoserine phosphatase: Nham_2724.

## Glycine cleavage system (module M00621, complete in this genome)
1. Glycine + Lipoylprotein <=> [Protein]-S8-aminomethyldihydrolipoyllysine + CO2 (R03425, EC 1.4.4.2). Catalysed by glycine cleavage system P protein (glycine dehydrogenase): Nham_1618.
2. [Protein]-S8-aminomethyldihydrolipoyllysine + Tetrahydrofolate <=> Dihydrolipoylprotein + 5,10-Methylenetetrahydrofolate + Ammonia (R04125, EC 2.1.2.10). Catalysed by glycine cleavage system T protein (aminomethyltransferase): Nham_1620.
3. Dihydrolipoylprotein => Lipoylprotein. Dihydrolipoylprotein + NAD+ <=> Lipoylprotein + NADH + H+ (R03815, EC 1.8.1.4). Catalysed by dihydrolipoyl dehydrogenase: Nham_0537, Nham_1752.
4. From the substrate of step 2: Glycine + Tetrahydrofolate => Ammonia + 5,10-Methylenetetrahydrofolate. Glycine + Tetrahydrofolate + NAD+ <=> 5,10-Methylenetetrahydrofolate + Ammonia + CO2 + NADH + H+ (R01221, EC 1.4.1.27). Catalysed by glycine cleavage system P protein (glycine dehydrogenase): Nham_1618; dihydrolipoyl dehydrogenase: Nham_0537, Nham_1752; glycine cleavage system T protein (aminomethyltransferase): Nham_1620; glycine cleavage system H protein: Nham_1619.

## Further reactions
- Glycine <=> L-Serine. 5,10-Methylenetetrahydrofolate + Glycine + H2O <=> Tetrahydrofolate + L-Serine (R00945, EC 2.1.2.1). Catalysed by glycine hydroxymethyltransferase: Nham_1814.
- L-Serine => Pyruvate. L-Serine <=> Pyruvate + Ammonia (R00220, EC 4.3.1.19). Catalysed by threonine dehydratase: Nham_2664.
- Aminoacetone => Methylglyoxal. Aminoacetone + H2O + Oxygen <=> Methylglyoxal + Ammonia + Hydrogen peroxide (R02529, EC 1.4.3.4). Catalysed by monoamine oxidase: Nham_0613.
- Glycine <=> Glyoxylate. Glycine + 2-Oxoglutarate <=> Glyoxylate + L-Glutamate (R00372, EC 2.6.1.44). Catalysed by alanine-glyoxylate transaminase / serine-glyoxylate transaminase / serine-pyruvate transaminase: Nham_2804.
- Glycine => 5-Aminolevulinate. Succinyl-CoA + Glycine <=> 5-Aminolevulinate + CoA + CO2 (R00830, EC 2.3.1.37). Catalysed by 5-aminolevulinate synthase: Nham_0276.
- L-Threonine => 2-Oxobutanoate. L-Threonine <=> 2-Oxobutanoate + Ammonia (R00996, EC 4.3.1.19). Catalysed by threonine dehydratase: Nham_2664.
- L-Serine <=> Hydroxypyruvate. L-Serine + Pyruvate <=> Hydroxypyruvate + L-Alanine (R00585, EC 2.6.1.51). Catalysed by alanine-glyoxylate transaminase / serine-glyoxylate transaminase / serine-pyruvate transaminase: Nham_2804.
- L-Serine <=> Glycine. L-Serine + Glyoxylate <=> Hydroxypyruvate + Glycine (R00588, EC 2.6.1.45). Catalysed by alanine-glyoxylate transaminase / serine-glyoxylate transaminase / serine-pyruvate transaminase: Nham_2804.
- L-Serine => Phosphatidylserine. CDP-diacylglycerol + L-Serine <=> CMP + Phosphatidylserine (R01800, EC 2.7.8.8). Catalysed by CDP-diacylglycerol---serine O-phosphatidyltransferase: Nham_1494.
- L-Serine => L-Tryptophan. L-Serine + Indoleglycerol phosphate <=> L-Tryptophan + D-Glyceraldehyde 3-phosphate + H2O (R02722, EC 4.2.1.20). Catalysed by tryptophan synthase alpha chain: Nham_0062; tryptophan synthase beta chain: Nham_0063.
- D-Glycerate => 2-Phospho-D-glycerate. D-Glycerate + ATP <=> 2-Phospho-D-glycerate + ADP (R08572, EC 2.7.1.165). Catalysed by glycerate 2-kinase: Nham_0659.
- 2-Phospho-D-glycerate <=> 3-Phospho-D-glycerate (R01518, EC 5.4.2.11). Catalysed by 2,3-bisphosphoglycerate-dependent phosphoglycerate mutase: Nham_0159.

## Modules complete in this genome
- Serine biosynthesis, glycerate-3P => serine (M00020)
- Threonine biosynthesis, aspartate => homoserine => threonine (M00018)
- Glycine cleavage system (M00621)
